Purine nucleotide biosynthesis in Providencia burhodogranariea DSM 19968

Class: Purine metabolism. Proteins placed by automatic annotation (unreviewed entries).

Other members. Genes: purR (OOA_07193, K8WPQ8)
